L-proline biosynthesis in Natronorubrum thiooxidans

Class: Amino-acid biosynthesis. Proteins placed by automatic annotation (unreviewed entries).

Sub-pathway: L-glutamate 5-semialdehyde from L-glutamate
Step 1 of 2: glutamate 5-kinase (EC 2.7.2.11). Genes: proB (SAMN05421752_11719, A0A1N7GX88)
  L-glutamate + ATP = L-glutamyl 5-phosphate + ADP [RHEA:14877]
Step 2 of 2: glutamate-5-semialdehyde dehydrogenase (EC 1.2.1.41). Genes: proA (SAMN05421752_11718, A0A1N7GX97)
  L-glutamate 5-semialdehyde + phosphate + NADP(+) = L-glutamyl 5-phosphate + NADPH + H(+) [RHEA:19541]

Sub-pathway: L-proline from L-glutamate 5-semialdehyde
Step 1 of 1: pyrroline-5-carboxylate reductase (EC 1.5.1.2). Genes: proC (SAMN05421752_11720, A0A1N7GXP5)
  L-proline + NADP(+) = (S)-1-pyrroline-5-carboxylate + NADPH + 2 H(+) [RHEA:14109]
  L-proline + NAD(+) = (S)-1-pyrroline-5-carboxylate + NADH + 2 H(+) [RHEA:14105]
